Heme O biosynthesis in Micromonospora cremea

Class: Porphyrin-containing compound metabolism. Proteins placed by automatic annotation (unreviewed entries).

Sub-pathway: heme O from protoheme
Step 1 of 1: heme o synthase (EC 2.5.1.141). Genes: ctaB (SAMN04489832_2845, A0A1N5YE72)
  heme b + (2E,6E)-farnesyl diphosphate + H2O = Fe(II)-heme o + diphosphate [RHEA:28070]
